Reactions with no subsystem in Muribaculaceae bacterium sp3 (metagenomic species pangenome msp_1242) (part 3 of 3)
Subsystem of Gut microbiome atlas model msp_1242, a genome-scale metabolic model of Muribaculaceae bacterium sp3 (metagenomic species pangenome msp_1242). It holds 439 reactions.

- Hexadecenoyl-ACP + 1-hexadec-9-enoyl-sn-glycerol 3-phosphate -> ACP + 1,2-dihexadec-9-enoyl-sn-glycerol 3-phosphate in the cytosol. 1-hexadec-7-enoyl-sn-glycerol 3-phosphate O-acyltransferase (n-C16:1) (EC 2.3.1.51), no gene assigned.
- ATP + 1,2-Diacyl-sn-glycerol dioctadecanoyl -> ADP + 1,2-dioctadecanoyl-sn-glycerol 3-phosphate in the cytosol. diacylglycerol kinase (n-C18:0) (EC 2.7.1.107), no gene assigned.
- ATP + 1,2-Diacyl-sn-glycerol dioctadec-11-enoyl -> ADP + 1,2-dioctadec-11-enoyl-sn-glycerol 3-phosphate in the cytosol. diacylglycerol kinase (n-C18:1) (EC 2.7.1.107), no gene assigned.
- NADH + H+ + trans-3-cis-5-dodecenoyl-[acyl-carrier protein] -> NAD + cis-dodec-5-enoyl-[acyl-carrier protein] in the cytosol. enoyl-[acyl-carrier-protein] reductase (NADH) (n-C12:1) (EC 1.3.1.9), no gene assigned.
- H+ + Malonyl-acyl-carrierprotein- + cis-dodec-5-enoyl-[acyl-carrier protein] -> CO2 + ACP + 3-oxo-cis-myristol-7-eoyl-[acyl-carrier protein] in the cytosol. 3-oxoacyl-[acyl-carrier-protein] synthase (n-C14:1) (EC 2.3.1.41), no gene assigned.
- NADPH + H+ + 3-oxo-cis-myristol-7-eoyl-[acyl-carrier protein] -> NADP + (R)-3-hydroxy-cis-myristol-7-eoyl-[acyl-carrier protein] in the cytosol. 3-oxoacyl-[acyl-carrier-protein] reductase (n-C14:1) (EC 1.1.1.100), no gene assigned.
- NADH + H+ + trans-3-cis-7-myristoleoyl-[acyl-carrier protein] -> NAD + Tetradecenoyl-ACP in the cytosol. enoyl-[acyl-carrier-protein] reductase (NADH) (n-C14:1) (EC 1.3.1.9), no gene assigned.
- H+ + Malonyl-acyl-carrierprotein- + Tetradecenoyl-ACP -> CO2 + ACP + 3-oxo-cis-palm-9-eoyl-[acyl-carrier protein] in the cytosol. 3-oxoacyl-[acyl-carrier-protein] synthase (n-C16:1) (EC 2.3.1.41), no gene assigned.
- NADPH + H+ + 3-oxo-cis-palm-9-eoyl-[acyl-carrier protein] -> NADP + (R)-3-hydroxy-cis-palm-9-eoyl-[acyl-carrier protein] in the cytosol. 3-oxoacyl-[acyl-carrier-protein] reductase (n-C16:1) (EC 1.1.1.100), no gene assigned.
- H2O + Tetradecenoyl-ACP -> H+ + ACP + tetradecenoate in the cytosol. fatty-acyl-ACP hydrolase (EC 3.1.2.14), no gene assigned.
- NADH + H+ + trans-3-cis-9-palmitoleoyl-[acyl-carrier protein] -> NAD + Hexadecenoyl-ACP in the cytosol. enoyl-[acyl-carrier-protein] reductase (NADH) (n-C16:1) (EC 1.3.1.9), no gene assigned.
- H+ + Malonyl-acyl-carrierprotein- + Hexadecenoyl-ACP -> CO2 + ACP + 3-oxo-cis-vacc-11-enoyl-[acyl-carrier protein] in the cytosol. 3-oxoacyl-[acyl-carrier-protein] synthase (n-C18:1) (EC 2.3.1.41), no gene assigned.
- NADPH + H+ + 3-oxo-cis-vacc-11-enoyl-[acyl-carrier protein] -> NADP + (R)-3-hydroxy-cis-vacc-11-enoyl-[acyl-carrier protein] in the cytosol. 3-oxoacyl-[acyl-carrier-protein] reductase (n-C18:1) (EC 1.1.1.100), no gene assigned.
- H2O + Hexadecenoyl-ACP -> H+ + ACP + hexadecenoate in the cytosol. fatty-acyl-ACP hydrolase (EC 3.1.2.14), no gene assigned.
- NADH + H+ + trans-octadec-2-enoyl-[acyl-carrier protein] -> NAD + Octadecanoyl-ACP in the cytosol. enoyl-[acyl-carrier-protein] reductase (NADH) (n-C18:0) (EC 1.3.1.9), no gene assigned.
- NADH + H+ + trans-3-cis-11-vacceoyl-[acyl-carrier protein] -> NAD + Octadecenoyl-ACP in the cytosol. enoyl-[acyl-carrier-protein] reductase (NADH) (n-C18:1) (EC 1.3.1.9), no gene assigned.
- H2O + Octadecenoyl-ACP -> H+ + ACP + octadecenoate in the cytosol. fatty-acyl-ACP hydrolase (EC 3.1.2.14), no gene assigned.
- H2O + (2E)-Octadecenoyl-CoA -> (S)-3-Hydroxyoctadecanoyl-CoA in the cytosol. 3-hydroxyacyl-CoA dehydratase (3-hydroxyoctadecanoyl-CoA) (EC 4.2.1.17), no gene assigned.
- ATP + CoA + H+ + Decanoate -> PPi + AMP + Decanoyl-CoA in the cytosol. fatty-acid-CoA ligase (decanoate transport via vectoral Co-A coupling) (EC 6.2.1.3), no gene assigned.
- ATP + CoA + H+ + Hexanoate -> PPi + AMP + Hexanoyl-CoA in the cytosol. fatty-acid-CoA ligase (hexanoate transport via vectoral Co-A coupling) (EC 6.2.1.3), no gene assigned.
- ATP + CoA + H+ + octanoate -> PPi + AMP + Octanoyl-CoA in the cytosol. fatty-acid-CoA ligase (octanoate transport via vectoral Co-A coupling) (EC 6.2.1.3), no gene assigned.
- H2O + Glycerophosphoserine -> L-Serine + Glycerol-3-phosphate in the cytosol. Glycerophosphodiester phosphodiesterase (Glycerophosphoserine) (EC 3.1.4.46), no gene assigned.
- H2O + Glycerophosphoglycerol -> Glycerol-3-phosphate + Glycerol in the cytosol. Glycerophosphodiester phosphodiesterase (Glycerophosphoglycerol) (EC 3.1.4.46), no gene assigned.
- ADP-L-glycero-D-manno-heptose + glucosyl-glucosyl-galactosyl-glucosyl-inner core oligosaccharide lipid A <-> ADP + core oligosaccharide lipid A in the cytosol. heptosyltransferase IV (LPS core synthesis) (EC 2.4.1.56), no gene assigned.
- ATP + L-Lysine + H+ + tRNA(Lys) -> PPi + AMP + L-Lysine-tRNA (Lys) in the cytosol. Lysyl-tRNA synthetase (EC 6.1.1.6), no gene assigned.
- H2O + two disacharide linked murein units, pentapeptide crosslinked tetrapeptide (A2pm->D-ala) (middle of chain) <-> Ala-Ala + two disacharide linked murein units, tripeptide crosslinked tetrapeptide (A2pm->D-ala) (middle of chain) in the cytosol. murein L,D-carboxypeptidase (murein5px4p) (periplasm) (EC 3.4.17.13), no gene assigned.
- H2O + two linked disacharide pentapeptide murein units (uncrosslinked, middle of chain) <-> Ala-Ala + two linked disacharide pentapeptide and tripeptide murein units (uncrosslinked, middle of chain) in the cytosol. murein L,D-carboxypeptidase (murein5p5p) (periplasm) (EC 3.4.17.13), no gene assigned.
- H2O + two disacharide linked murein units, pentapeptide corsslinked tripeptide (A2pm->A2pm) (middle of chain) <-> Ala-Ala + two disacharide linked murein units, tripeptide crosslinked tripeptide (A2pm->A2pm) (middle of chain) in the cytosol. murein L,D-carboxypeptidase (murein5px3p) (periplasm) (EC 3.4.17.13), no gene assigned.
- H2O + dIMP -> Phosphate + H+ + Deoxyinosine in the cytosol. 5'-nucleotidase (dIMP) (EC 3.1.3.5), no gene assigned.
- H2O + GTP -> H+ + Guanosine + Triphosphate in the cytosol. Nucleoside triphosphate tripolyhydrolase (EC 3.1.5.1), no gene assigned.
- H2O + Phosphatidylglycerophosphate didodecanoyl -> Phosphate + H+ + Phosphatidylglycerol didodecanoyl in the cytosol. phosphatidylglycerol phosphate phosphatase (n-C14:0) (EC 3.1.3.27), no gene assigned.
- H2O + Phosphatidylglycerol didodecanoyl -> H+ + ddca + 2-Acyl-sn-glycero-3-phosphoglycerol dodecanoyl in the cytosol. Phospholipase A1 (phosphatidylglycerol, n-C12:0) (periplasm) (EC 3.1.1.32), no gene assigned.
- H2O + Phosphatidylglycerol didodecanoyl -> H+ + ddca + 1-Acyl-sn-glycero-3-phosphoglycerol dodecanoyl in the cytosol. Phospholipase A2 (phosphatidylglycerol, n-C12:0) (periplasm) (EC 3.1.1.4), no gene assigned.
- H2O + Phosphatidylglycerophosphate ditetradecanoyl -> Phosphate + H+ + Phosphatidylglycerol ditetradecanoyl in the cytosol. phosphatidylglycerol phosphate phosphatase (n-C14:0) (EC 3.1.3.27), no gene assigned.
- H2O + Phosphatidylglycerol ditetradecanoyl -> H+ + Myristic acid + 2-Acyl-sn-glycero-3-phosphoglycerol tetradecanoyl in the cytosol. Phospholipase A1 (phosphatidylglycerol, n-C14:0) (periplasm) (EC 3.1.1.32), no gene assigned.
- H2O + Phosphatidylglycerol ditetradecanoyl -> H+ + Myristic acid + 1-Acyl-sn-glycero-3-phosphoglycerol tetradecanoyl in the cytosol. Phospholipase A2 (phosphatidylglycerol, n-C14:0) (periplasm) (EC 3.1.1.4), no gene assigned.
- H2O + Phosphatidylglycerophosphate ditetradec-7-enoyl -> Phosphate + H+ + Phosphatidylglycerol ditetradec-7-enoyl in the cytosol. phosphatidylglycerol phosphate phosphatase (n-C14:1) (EC 3.1.3.27), no gene assigned.
- H2O + Phosphatidylglycerol ditetradec-7-enoyl -> H+ + tetradecenoate + 2-Acyl-sn-glycero-3-phosphoglycerol tetradec-7-enoyl in the cytosol. Phospholipase A1 (phosphatidylglycerol, n-C14:1) (periplasm) (EC 3.1.1.32), no gene assigned.
- H2O + Phosphatidylglycerol ditetradec-7-enoyl -> H+ + tetradecenoate + 1-Acyl-sn-glycero-3-phosphoglycerol tetradec-7-enoyl in the cytosol. Phospholipase A2 (phosphatidylglycerol, n-C14:1) (periplasm) (EC 3.1.1.4), no gene assigned.
- H2O + Phosphatidylglycerophosphate dihexadecanoyl -> Phosphate + H+ + Phosphatidylglycerol dihexadecanoyl in the cytosol. phosphatidylglycerol phosphate phosphatase (n-C16:0) (EC 3.1.3.27), no gene assigned.
- H2O + Phosphatidylglycerol dihexadecanoyl -> H+ + Palmitate + 2-Acyl-sn-glycero-3-phosphoglycerol hexadecanoyl in the cytosol. Phospholipase A1 (phosphatidylglycerol, n-C16:0) (periplasm) (EC 3.1.1.32), no gene assigned.
- H2O + Phosphatidylglycerol dihexadecanoyl -> H+ + Palmitate + 1-Acyl-sn-glycero-3-phosphoglycerol hexadecanoyl in the cytosol. Phospholipase A2 (phosphatidylglycerol, n-C16:0) (periplasm) (EC 3.1.1.4), no gene assigned.
- H2O + Phosphatidylglycerophosphate dihexadec-9-enoyl -> Phosphate + H+ + Phosphatidylglycerol dihexadec-9-enoyl in the cytosol. phosphatidylglycerol phosphate phosphatase (n-C16:1) (EC 3.1.3.27), no gene assigned.
- H2O + Phosphatidylglycerol dihexadec-9-enoyl -> H+ + hexadecenoate + 2-Acyl-sn-glycero-3-phosphoglycerol hexadec-9-enoyl in the cytosol. Phospholipase A1 (phosphatidylglycerol, n-C16:1) (periplasm) (EC 3.1.1.32), no gene assigned.
- H2O + Phosphatidylglycerol dihexadec-9-enoyl -> H+ + hexadecenoate + 1-Acyl-sn-glycero-3-phosphoglycerol hexadec-9-enoyl in the cytosol. Phospholipase A2 (phosphatidylglycerol, n-C16:1) (periplasm) (EC 3.1.1.4), no gene assigned.
- H2O + Phosphatidylglycerophosphate dioctadecanoyl -> Phosphate + H+ + Phosphatidylglycerol dioctadecanoyl in the cytosol. phosphatidylglycerol phosphate phosphatase (n-C18:0) (EC 3.1.3.27), no gene assigned.
- H2O + Phosphatidylglycerol dioctadecanoyl -> H+ + ocdca + 2-Acyl-sn-glycero-3-phosphoglycerol octadecanoyl in the cytosol. Phospholipase A1 (phosphatidylglycerol, n-C18:0) (periplasm) (EC 3.1.1.32), no gene assigned.
- H2O + Phosphatidylglycerol dioctadecanoyl -> H+ + ocdca + 1-Acyl-sn-glycero-3-phosphoglycerol octadecanoyl in the cytosol. Phospholipase A2 (phosphatidylglycerol, n-C18:0) (periplasm) (EC 3.1.1.4), no gene assigned.
- H2O + Phosphatidylglycerophosphate dioctadec-11-enoyl -> Phosphate + H+ + Phosphatidylglycerol dioctadec-11-enoyl in the cytosol. phosphatidylglycerol phosphate phosphatase (n-C18:1) (EC 3.1.3.27), no gene assigned.
- H2O + Phosphatidylglycerol dioctadec-11-enoyl -> H+ + octadecenoate + 2-Acyl-sn-glycero-3-phosphoglycerol octadec-11-enoyl in the cytosol. Phospholipase A1 (phosphatidylglycerol, n-C18:1) (periplasm) (EC 3.1.1.32), no gene assigned.
- H2O + Phosphatidylglycerol dioctadec-11-enoyl -> H+ + octadecenoate + 1-Acyl-sn-glycero-3-phosphoglycerol octadec-11-enoyl in the cytosol. Phospholipase A2 (phosphatidylglycerol, n-C18:1) (periplasm) (EC 3.1.1.4), no gene assigned.
- H2O + UDP-N-acetylglucosamine -> UMP + N-Acetyl-D-glucosamine1-phosphate in the cytosol. UDP-N-acetyl-D-glucosamine pyrophosphohydrolase (periplasm) (EC 3.6.1.45), no gene assigned.
- H2O + N-Acetyl-D-glucosamine1-phosphate -> Phosphate + H+ + N-Acetyl-D-glucosamine in the cytosol. N-acetyl-D-glucosamine 1-phosphatase (periplasm) (EC 3.1.3.10), no gene assigned.
- ATP + N-Acetyl-D-glucosamine <-> ADP + N-Acetyl-D-glucosamine1-phosphate in the cytosol. ATP:N-acetyl-D-glucosamine 1-phosphotransferase (EC 2.7.1.162), no gene assigned.
- H2O + UDP-galactose -> UMP + D-Galactose 1-phosphate in the cytosol. UDPgalactose pyrophosphohydrolase (EC 3.6.1.45), no gene assigned.
- H2O + D-Galactose 1-phosphate -> Phosphate + H+ + Galactose in the cytosol. D-galactose 1-phosphatase (EC 3.1.3.10), no gene assigned.
- H2O + UDPglucuronate -> UMP + D-Glucuronate 1-phosphate in the cytosol. UDP-D-glucuronate pyrophosphohydrolase (periplasm) (EC 3.6.1.45), no gene assigned.
- Amylose <-> Glycogen in the cytosol. 1,4-alpha-glucan branching enzyme (EC 2.4.1.18), no gene assigned.
- Phosphate + H+ + Glycogen <-> Glucose-1-phosphate + glycogen(n-1) in the cytosol. cpd00155 phosphorylase (EC 2.4.1.1), no gene assigned.
- Phosphate + H+ + branching glycogen <-> Glucose-1-phosphate + glycogen(n-1)branch in the cytosol. glycogen phosphorylase (EC 2.4.1.1), no gene assigned.
- ADPglucose + glycogen(n-1) <-> ADP + Glycogen in the cytosol. glycogen synthase (ADPGlc) (EC 2.4.1.21), no gene assigned.
- Glycogen <-> branching glycogen in the cytosol. 1,4-alpha-glucan branching enzyme (glycogen -> bglycogen) (EC 2.4.1.18), no gene assigned.
- UDP-glucose + glycogen(n-1) <-> UDP + Glycogen in the cytosol. glycogen synthase (UDPGlc) (EC 2.4.1.11), no gene assigned.
- ATP + CoA + H+ + hexacosanoate -> PPi + AMP + Hexacosanoyl-CoA in the cytosol. fatty-acid--CoA ligase (n-C26:0), peroxisomal (EC 6.2.1.3), no gene assigned.
- ATP + CoA + H+ + tetracosanoate -> PPi + AMP + Lignoceroyl-CoA in the cytosol. fatty-acid--CoA ligase (n-C24:0), peroxisomal (EC 6.2.1.3), no gene assigned.
- H2O + Octadecynoyl-ACP -> H+ + ACP + octadecynoate in the cytosol. fatty-acyl-ACP hydrolase (EC 3.1.2.14), no gene assigned.
- ATP + CoA + H+ + octadecynoate -> PPi + AMP + Octadecynoyl-CoA in the cytosol. fatty-acid--CoA ligase (octadecynoate) (EC 6.2.1.3), no gene assigned.
- H2O + trans-Hexacos-2-enoyl-CoA <-> (S)-3-Hydroxyhexacosyl-CoA in the cytosol. 3-hydroxyacyl-CoA dehydratase (3-hydroxyhexacosyl-CoA), peroxisomal (EC 4.2.1.17), no gene assigned.
- NADH + H+ + Ubiquinone-6 -> NAD + Ubiquinol-6 in the cytosol. NADH dehydrogenase, mitochondrial (EC 1.6.99.3), no gene assigned.
- GDP + GTP <-> Phosphate + H+ + GppppG in the cytosol. ATP adenylyltransferase (EC 2.7.7.53), no gene assigned.
- Phosphate + H+ + P1-(5'-adenosyl),P4-(5'-guanosyl) tetraphosphate -> ADP + GTP in the cytosol. ATP adenylyltransferase (EC 2.7.7.53), no gene assigned.
- GTP + Mevalonic acid -> GDP + 5-phosphomevalonate in the cytosol. mevalonate kinase (gtp) (EC 2.7.1.36), no gene assigned.
- AIR -> Phosphate + Glycolaldehyde + Toxopyrimidine in the cytosol. 4-amino-5-hydroxymethyl-2-methylpyrimidine synthetase, no gene assigned.
- S-Adenosyl-L-methionine + Cytosine -> S-Adenosyl-homocysteine + H+ + 5-Methylcytosine in the cytosol. cytosine 5-methyltransferase (EC 2.1.1.37), no gene assigned.
- Starch <-> Dextrin in the cytosol. alpha-amylase (EC 3.2.1.1), no gene assigned.
- 2 H2O + Arabinan <-> 3 L-Arabinose in the cytosol. alpha-N-arabinofuranosidase (EC 3.2.1.55), no gene assigned.
- H2O + Salicin-6P -> D-glucose-6-phosphate + Saligenin in the cytosol. Salicin 6-phosphate glucohydrolase (EC 3.2.1.86), no gene assigned.
- H2O + 1,4-beta-D-Xylan <-> Xylose in the cytosol. xylan 1,4-beta-xylosidase (EC 3.2.1.37), no gene assigned.
- 11 NADPH + 16 H+ + 6 Malonyl-CoA + 2-Methylbutyryl-CoA <-> 5 H2O + 11 NADP + 7 CoA + 6 CO2 + Fatty acid (Anteiso-C17:1) in the cytosol. b-ketoacyl synthetase (Anteiso-C17:1) (EC 2.3.1.41), no gene assigned.
- ATP + CoA + Fatty acid (Anteiso-C17:1) -> PPi + AMP + Anteiso-C17:1 CoA in the cytosol. fatty-acid--CoA ligase (anteiso-C17:1) (EC 6.2.1.3), no gene assigned.
- 11 NADPH + 16 H+ + 6 Malonyl-CoA + Isobutyryl-CoA <-> 5 H2O + 11 NADP + 7 CoA + 6 CO2 + Fatty acid (Iso-C16:1) in the cytosol. b-ketoacyl synthetase (Iso-C16:1) (EC 2.3.1.41), no gene assigned.
- ATP + CoA + Fatty acid (Iso-C16:1) -> PPi + AMP + Iso-C16:1 CoA in the cytosol. fatty-acid--CoA ligase (Iso-C16:1) (EC 6.2.1.3), no gene assigned.
- 11 NADPH + 16 H+ + 6 Malonyl-CoA + Isovaleryl-CoA <-> 5 H2O + 11 NADP + 7 CoA + 6 CO2 + Fatty acid (Iso-C17:1) in the cytosol. b-ketoacyl synthetase (Iso-C17:1) (EC 2.3.1.41), no gene assigned.
- ATP + CoA + Fatty acid (Iso-C17:1) -> PPi + AMP + Iso-C17:1 CoA in the cytosol. fatty-acid--CoA ligase (Iso-C17:1) (EC 6.2.1.3), no gene assigned.
- H2O + CMP + H+ -> NH3 + UMP in the cytosol. dCMP deaminase (CMP) (EC 3.5.4.12), no gene assigned.
- NAD + TTP -> NADP + dTDP in the cytosol. NAD kinase (dTTP) (EC 2.7.1.23), no gene assigned.
- H2O + ATP + Cbl <-> Phosphate + PPi + Calomide in the cytosol. cob(I)alamin adenosyltransferase (EC 2.5.1.17), no gene assigned.
- H2O + Phosphatidylglycerophosphate -> Phosphate + H+ + Phospatidylglycerol (Ecoli) in the cytosol. Phosphatidylglycerol phosphate phosphatase (Ecoli) (EC 3.1.3.27), no gene assigned.
- 45 CDPglycerol + N-Acetyl-beta-D-mannosaminyl-1,4-N-acetyl-D- glucosaminyldiphosphoundecaprenol -> 45 CMP + Prenol-45n teichoic acid in the cytosol. CDP-glycerol:poly(glycerophosphate) glycerophosphotransferase (EC 2.7.8.12), no gene assigned.
- 45 UDP-glucose + Prenol-45n teichoic acid -> 45 UDP + Prenol-45n teichoic acid-glucose substituted in the cytosol. Poly(glycerol-phosphate) alpha-glucosyltransferase (EC 2.4.1.52), no gene assigned.
- CO2 + Diisoheptadecanoylphosphatidylethanolamine -> 2 H+ + Diisoheptadecanoylphosphatidylserine in the cytosol. isoheptadecanoyl-phosphatidylserine decarboxylase (EC 4.1.1.65), no gene assigned.
- CO2 + Dianteisoheptadecanoylphosphatidylethanolamine -> 2 H+ + Dianteisoheptadecanoylphosphatidylserine in the cytosol. anteisoheptadecanoyl-phosphatidylserine decarboxylase (EC 4.1.1.65), no gene assigned.
- CO2 + Diisotetradecanoylphosphatidylethanolamine -> 2 H+ + Diisotetradecanoylphosphatidylserine in the cytosol. isotetradecanoyl-phosphatidylserine decarboxylase (EC 4.1.1.65), no gene assigned.
- CO2 + Diisopentadecanoylphosphatidylethanolamine -> 2 H+ + Diisopentadecanoylphosphatidylserine in the cytosol. isopentadecanoyl-phosphatidylserine decarboxylase (EC 4.1.1.65), no gene assigned.
- CO2 + Dianteisopentadecanoylphosphatidylethanolamine -> 2 H+ + Dianteisopentadecanoylphosphatidylserine in the cytosol. anteisopentadecanoyl-phosphatidylserine decarboxylase (EC 4.1.1.65), no gene assigned.
- CO2 + Diisohexadecanoylphosphatidylethanolamine -> 2 H+ + Diisohexadecanoylphosphatidylserine in the cytosol. isohexadecanoyl-phosphatidylserine decarboxylase (EC 4.1.1.65), no gene assigned.
- ATP + 1,2-Diisoheptadecanoyl-sn-glycerol -> ADP + 1,2-diisoheptadecanoyl-sn-glycerol 3-phosphate in the cytosol. isoheptadecanoyl-Diacylglycerol kinase (EC 2.7.1.107), no gene assigned.
- ATP + 1,2-Dianteisoheptadecanoyl-sn-glycerol -> ADP + 1,2-dianteisoheptadecanoyl-sn-glycerol 3-phosphate in the cytosol. anteisoheptadecanoyl-Diacylglycerol kinase (EC 2.7.1.107), no gene assigned.
- ATP + 1,2-Diisotetradecanoyl-sn-glycerol -> ADP + 1,2-diisotetradecanoyl-sn-glycerol 3-phosphate in the cytosol. isotetradecanoyl-Diacylglycerol kinase (EC 2.7.1.107), no gene assigned.
- ATP + 1,2-Diisopentadecanoyl-sn-glycerol -> ADP + 1,2-diisopentadecanoyl-sn-glycerol 3-phosphate in the cytosol. isopentadecanoyl-Diacylglycerol kinase (EC 2.7.1.107), no gene assigned.
- ATP + 1,2-Dianteisopentadecanoyl-sn-glycerol -> ADP + 1,2-dianteisopentadecanoyl-sn-glycerol 3-phosphate in the cytosol. anteisopentadecanoyl-Diacylglycerol kinase (EC 2.7.1.107), no gene assigned.
- ATP + 1,2-Diisohexadecanoyl-sn-glycerol -> ADP + 1,2-diisohexadecanoyl-sn-glycerol 3-phosphate in the cytosol. isohexadecanoyl-Diacylglycerol kinase (EC 2.7.1.107), no gene assigned.
- H2O + Diisoheptadecanoylphosphatidylglycerophosphate -> Phosphate + H+ + Diisoheptadecanoylphosphatidylglycerol in the cytosol. isoheptadecanoyl-Phosphatidylglycerophosphate phosphohydrolase (EC 3.1.3.27), no gene assigned.
- H2O + Dianteisoheptadecanoylphosphatidylglycerophosphate -> Phosphate + H+ + Dianteisoheptadecanoylphosphatidylglycerol in the cytosol. anteisoheptadecanoyl-Phosphatidylglycerophosphate phosphohydrolase (EC 3.1.3.27), no gene assigned.
- H2O + Diisotetradecanoylphosphatidylglycerophosphate -> Phosphate + H+ + Diisotetradecanoylphosphatidylglycerol in the cytosol. isotetradecanoyl-Phosphatidylglycerophosphate phosphohydrolase (EC 3.1.3.27), no gene assigned.
- H2O + Diisopentadecanoylphosphatidylglycerophosphate -> Phosphate + H+ + Diisopentadecanoylphosphatidylglycerol in the cytosol. isopentadecanoyl-Phosphatidylglycerophosphate phosphohydrolase (EC 3.1.3.27), no gene assigned.
- H2O + Dianteisopentadecanoylphosphatidylglycerophosphate -> Phosphate + H+ + Dianteisopentadecanoylphosphatidylglycerol in the cytosol. anteisopentadecanoyl-Phosphatidylglycerophosphate phosphohydrolase (EC 3.1.3.27), no gene assigned.
- H2O + Diisohexadecanoylphosphatidylglycerophosphate -> Phosphate + H+ + Diisohexadecanoylphosphatidylglycerol in the cytosol. isohexadecanoyl-Phosphatidylglycerophosphate phosphohydrolase (EC 3.1.3.27), no gene assigned.
- 24 CDPglycerol + Diglucosyl-1,2 dipalmitoylglycerol -> 24 CMP + Palmitoyllipoteichoic acid (n=24), linked, unsubstituted in the cytosol. palmitoyl-lipoteichoic acid synthesis (n=24), linked, unsubstituted (EC 2.7.8.12), no gene assigned.
- 24 UDP-glucose + Palmitoyllipoteichoic acid (n=24), linked, unsubstituted -> 24 UDP + Palmitoyllipoteichoic acid (n=24), linked, glucose substituted in the cytosol. palmitoyl-lipoteichoic acid synthesis (n=24), linked, glucose substituted (EC 2.4.1.52), no gene assigned.
- 24 CDPglycerol + Diglucosyl-1,2 dimyristoylglycerol -> 24 CMP + Myristoyllipoteichoic acid (n=24), linked, unsubstituted in the cytosol. myristoyl-lipoteichoic acid synthesis (n=24), linked, unsubstituted (EC 2.7.8.12), no gene assigned.
- 24 UDP-glucose + Myristoyllipoteichoic acid (n=24), linked, unsubstituted -> 24 UDP + Myristoyllipoteichoic acid (n=24), linked, glucose substituted in the cytosol. myristoyl-lipoteichoic acid synthesis (n=24), linked, glucose substituted (EC 2.4.1.52), no gene assigned.
- 24 CDPglycerol + Diglucosyl-1,2 distearoylglycerol -> 24 CMP + Stearoyllipoteichoic acid (n=24), linked, unsubstituted in the cytosol. stearoyl-lipoteichoic acid synthesis (n=24), linked, unsubstituted (EC 2.7.8.12), no gene assigned.
- 24 UDP-glucose + Stearoyllipoteichoic acid (n=24), linked, unsubstituted -> 24 UDP + Stearoyllipoteichoic acid (n=24), linked, glucose substituted in the cytosol. stearoyl-lipoteichoic acid synthesis (n=24), linked, glucose substituted (EC 2.4.1.52), no gene assigned.
- 24 CDPglycerol + Diglucosyl-1,2 diisoheptadecanoylglycerol -> 24 CMP + Isoheptadecanoyllipoteichoic acid (n=24), linked, unsubstituted in the cytosol. isoheptadecanoyl-lipoteichoic acid synthesis (n=24), linked, unsubstituted (EC 2.7.8.12), no gene assigned.
- 24 UDP-glucose + Isoheptadecanoyllipoteichoic acid (n=24), linked, unsubstituted -> 24 UDP + Isoheptadecanoyllipoteichoic acid (n=24), linked, glucose substituted in the cytosol. isoheptadecanoyl-lipoteichoic acid synthesis (n=24), linked, glucose substituted (EC 2.4.1.52), no gene assigned.
- 24 CDPglycerol + Diglucosyl-1,2 dianteisoheptadecanoylglycerol -> 24 CMP + Anteisoheptadecanoyllipoteichoic acid (n=24), linked, unsubstituted in the cytosol. anteisoheptadecanoyl-lipoteichoic acid synthesis (n=24), linked, unsubstituted (EC 2.7.8.12), no gene assigned.
- 24 UDP-glucose + Anteisoheptadecanoyllipoteichoic acid (n=24), linked, unsubstituted -> 24 UDP + Anteisoheptadecanoyllipoteichoic acid (n=24), linked, glucose substituted in the cytosol. anteisoheptadecanoyl-lipoteichoic acid synthesis (n=24), linked, glucose substituted (EC 2.4.1.52), no gene assigned.
- 24 CDPglycerol + Diglucosyl-1,2 diisotetradecanoylglycerol -> 24 CMP + Isotetradecanoyllipoteichoic acid (n=24), linked, unsubstituted in the cytosol. isotetradecanoyl-lipoteichoic acid synthesis (n=24), linked, unsubstituted (EC 2.7.8.12), no gene assigned.
- 24 UDP-glucose + Isotetradecanoyllipoteichoic acid (n=24), linked, unsubstituted -> 24 UDP + Isotetradecanoyllipoteichoic acid (n=24), linked, glucose substituted in the cytosol. isotetradecanoyl-lipoteichoic acid synthesis (n=24), linked, glucose substituted (EC 2.4.1.52), no gene assigned.
- 24 CDPglycerol + Diglucosyl-1,2 diisopentadecanoylglycerol -> 24 CMP + Isopentadecanoyllipoteichoic acid (n=24), linked, unsubstituted in the cytosol. isopentadecanoyl-lipoteichoic acid synthesis (n=24), linked, unsubstituted (EC 2.7.8.12), no gene assigned.
- 24 UDP-glucose + Isopentadecanoyllipoteichoic acid (n=24), linked, unsubstituted -> 24 UDP + Isopentadecanoyllipoteichoic acid (n=24), linked, glucose substituted in the cytosol. isopentadecanoyl-lipoteichoic acid synthesis (n=24), linked, glucose substituted (EC 2.4.1.52), no gene assigned.
- 24 CDPglycerol + Diglucosyl-1,2 dianteisopentadecanoylglycerol -> 24 CMP + Anteisopentadecanoyllipoteichoic acid (n=24), linked, unsubstituted in the cytosol. anteisopentadecanoyl-lipoteichoic acid synthesis (n=24), linked, unsubstituted (EC 2.7.8.12), no gene assigned.
- 24 UDP-glucose + Anteisopentadecanoyllipoteichoic acid (n=24), linked, unsubstituted -> 24 UDP + Anteisopentadecanoyllipoteichoic acid (n=24), linked, glucose substituted in the cytosol. anteisopentadecanoyl-lipoteichoic acid synthesis (n=24), linked, glucose substituted (EC 2.4.1.52), no gene assigned.
- 24 CDPglycerol + Diglucosyl-1,2 diisohexadecanoylglycerol -> 24 CMP + Isohexadecanoyllipoteichoic acid (n=24), linked, unsubstituted in the cytosol. isohexadecanoyl-lipoteichoic acid synthesis (n=24), linked, unsubstituted (EC 2.7.8.12), no gene assigned.
- 24 UDP-glucose + Isohexadecanoyllipoteichoic acid (n=24), linked, unsubstituted -> 24 UDP + Isohexadecanoyllipoteichoic acid (n=24), linked, glucose substituted in the cytosol. isohexadecanoyl-lipoteichoic acid synthesis (n=24), linked, glucose substituted (EC 2.4.1.52), no gene assigned.
- S-Adenosyl-L-methionine + tRNA guanine -> S-Adenosyl-homocysteine + H+ + tRNA containing N1-methylguanine in the cytosol. S-Adenosyl-L-methionine:tRNA (guanine-N1-)-methyltransferase (EC 2.1.1.31), no gene assigned.
- S-Adenosyl-L-methionine + tRNA guanine -> S-Adenosyl-homocysteine + tRNA containing N7-methylguanine in the cytosol. S-Adenosyl-L-methionine:tRNA (guanine-N7-)-methyltransferase (EC 2.1.1.33), no gene assigned.
- S-Adenosyl-L-methionine + tRNA guanine -> S-Adenosyl-homocysteine + H+ + tRNA containing 2'-O-methylguanosine in the cytosol. S-Adenosyl-L-methionine:tRNA (guanosine-2'-O-)-methyltransferase (EC 2.1.1.34), no gene assigned.
- NAD + 4-(Phosphonooxy)-threonine <-> NADH + CO2 + 3-Amino-2-oxopropyl phosphate in the cytosol. 4-(phosphonooxy)threonine:NAD oxidoreductase (EC 1.1.1.262), no gene assigned.
- H2O + Plasmenylcholine -> Carboxylic acid + H+ + 1-Alkenylglycerophosphocholine in the cytosol. Plasmenylcholine 2-acylhydrolase (EC 3.1.1.4), no gene assigned.
- Fe2+ + Protoporphyrin <-> Heme + 2 H+ in the cytosol. ferrochelatase, no gene assigned.
- PPi + AICAR <-> PRPP + C04051 in the cytosol. adenine phosphoribosyltransferase (EC 2.4.2.7), no gene assigned.
- H2O + Crotonyl-CoA <-> 3-Hydroxybutyryl-CoA in the cytosol. 3-Hydroxybutyryl-CoA-hydratase, no gene assigned.
- NAD + 3-Hydroxybutyryl-CoA <-> NADH + H+ + Acetoacetyl-CoA in the cytosol. 3-Hydroxybutyryl-CoA-reductase, no gene assigned.
- NADP + H+ + ferrodoxin (reduced form 4:2) <-> NADPH + ferrodoxin (oxidized form 4:2) in the cytosol. ferredoxin-NADP reductase (EC 1.18.1.2), no gene assigned.
- NADH + H+ + methylmenaquinone 7 -> NAD + methymenaquinol 7 in the cytosol. NADH dehydrogenase (methylmenaquinone7 & no proton) (EC 1.6.99.3), no gene assigned.
- 4-Aminobutanal + 1,3-Propanediamine + FADH2 -> H2O + FAD + Spermidine in the cytosol. Spermidine dehydrogenase, no gene assigned.
- 2 Undecaprenyl-diphospho-N-acetylmuramoyl--N-acetylglucosamine-L-ala-D-glu-meso-2-6-diaminopimeloyl-D-ala-D-ala -> 2 H+ + 2 Bactoprenyl diphosphate + two linked disacharide pentapeptide murein units (uncrosslinked, middle of chain) in the cytosol. Peptidoglycan subunit synthesis, no gene assigned.
- ATP + N-Acetyl-D-hexosamine <-> ADP + N-Acetyl-alpha-D-hexosamine 1-phosphate in the cytosol. ATP:N-acetyl-D-hexosamine 1-phosphotransferase (EC 2.7.1.162), no gene assigned.
- ATP + tRNA uridine + C15812 <-> PPi + AMP + C15811 + tRNA containing s2U in the cytosol. [enzyme]-S-sulfanylcysteine:tRNA-uridine sulfurtransferase(ATP-hydrolysing) (EC 2.8.1.4), no gene assigned.